Organism: Pasteurella testudinis DSM 23072. Proteins placed by automatic annotation (unreviewed entries).

Sub-pathway: D-fructose 6-phosphate from N-acetylneuraminate
Step 1 of 5: N-acetylneuraminate lyase (EC 4.1.3.3). Genes: nanA (SAMN05660772_02517, A0A1W1UXB6)
  aceneuramate = aldehydo-N-acetyl-D-mannosamine + pyruvate [RHEA:23296]
Step 3 of 5: N-acylglucosamine-6-phosphate 2-epimerase (EC 5.1.3.9). Genes: nanE (SAMN05660772_02513, A0A1W1UXA6)
  an N-acyl-D-glucosamine 6-phosphate = an N-acyl-D-mannosamine 6-phosphate [RHEA:23932]
Step 5 of 5: glucosamine-6-phosphate deaminase (EC 3.5.99.6). Genes: nagB (SAMN05660772_01128, A0A1W1V4I6)
  alpha-D-glucosamine 6-phosphate + H2O = beta-D-fructose 6-phosphate + NH4(+) [RHEA:12172]

Pathway: N-acetylneuraminate degradation (amino-sugar metabolism) in Pasteurella testudinis DSM 23072.
